One subsystem of AGORA2 Mycoplasma pneumoniae M129 B7, a genome-scale metabolic model of Mycoplasma pneumoniae M129 B7, version 2.01: 3 reactions and 4 genes.
Reactions are grouped by the subsystem they have in other AGORA2 strains.

1. UDPglucosamine 4-epimerase
   UDP-glucosamine ⇌ UDP-galactosamine  (cytoplasm)
   Genes: C985_RS01445 or galE [WP_010874614.1]

2. UDP-N-Acetylglucosamine 4-Epimerase, EC 5.1.3.7
   UDP-N-acetyl-alpha-D-glucosamine(2-) ⇌ UDP-N-acetyl-D-galactosamine(2-)  (cytoplasm)
   Genes: galE [WP_010874614.1] or C985_RS01445

3. UDPgalactopyranose mutase, EC 5.4.99.9
   UDP-D-galactose(2-) → UDP-D-galacto-1,4-furanose  (cytoplasm)
   Genes: C985_RS01555 or WP_015344897.1

Genes: C985_RS01445, galE, C985_RS01555, WP_015344897.1

Subsystem: Aminosugar metabolism